CDP-diacylglycerol biosynthesis in Rubrobacter taiwanensis

Class: Phospholipid metabolism. Proteins placed by automatic annotation (unreviewed entries).

Sub-pathway: CDP-diacylglycerol from sn-glycerol 3-phosphate
Step 3 of 3: phosphatidate cytidylyltransferase (EC 2.7.7.41). Genes: E0L93_07810 (A0A4R1BHN6)
  a 1,2-diacyl-sn-glycero-3-phosphate + CTP + H(+) = a CDP-1,2-diacyl-sn-glycerol + diphosphate [RHEA:16229]
